# Folate transport and metabolism - Georgenia sp. TF02-10
KEGG pathway gew04981
Organism: Georgenia sp. TF02-10 (Prokaryotes > Bacteria > Actinomycetota > Georgenia)
Genes are placed on KEGG's reference pathway by orthology. The organism may not use every step.
Only part of this genome's gene assignments is listed here.
Class: Organismal Systems > Digestive system

Genes
* MF406_18185: thymidylate synthase [K00560; EC 2.1.1.45]
